Path2Models BMID000000140980: Isoquinoline alkaloid biosynthesis
Organism: Erwinia carotovora subsp. atroseptica (strain SCRI 1043 / ATCC BAA-672)
2 reactions and 5 genes.
The model assigns no subsystems; reactions are grouped by the KEGG pathway of their KEGG reaction, so a group may be only a fragment of its pathway. Arrows are two-way because the pipeline did not curate directions.

- 2-oxoglutarate + L-tyrosine zwitterion ⇌ 3-(4-hydroxyphenyl)pyruvate + L-glutamate in the intracellular. L-tyrosine:2-oxoglutarate aminotransferase (EC 2.6.1.1, 2.6.1.5, 2.6.1.57, 2.6.1.9), encoded by ECA2543 or ECA4485 or ECA2250 or ECA2584 or ECA3670.
- H(+) + H2O + dioxygen + L-tyrosine zwitterion ⇌ H(+) + NH4(+) + 3-(4-hydroxyphenyl)pyruvate + hydrogen peroxide in the intracellular. L-Tyrosine:oxygen oxidoreductase (deaminating) (EC 1.4.3.2), encoded by ECA2250 or ECA2543 or ECA2584 or ECA3670 or ECA4485.

Genes: ECA2543, ECA4485, ECA2250, ECA2584, ECA3670